Organism: Kurthia sibirica. Proteins placed by automatic annotation (unreviewed entries).

Sub-pathway: IMP from 5-formamido-1-(5-phospho-D-ribosyl)imidazole-4-carboxamide
Step 1 of 1: IMP cyclohydrolase (EC 3.5.4.10); phosphoribosylaminoimidazolecarboxamide formyltransferase (EC 2.1.2.3). Genes: purH (DEX24_08940, A0A2U3AL21)
  IMP + H2O = 5-formamido-1-(5-phospho-D-ribosyl)imidazole-4-carboxamide [RHEA:18445]
  (6R)-10-formyltetrahydrofolate + 5-amino-1-(5-phospho-beta-D-ribosyl)imidazole-4-carboxamide = 5-formamido-1-(5-phospho-D-ribosyl)imidazole-4-carboxamide + (6S)-5,6,7,8-tetrahydrofolate [RHEA:22192]

Sub-pathway: N(1)-(5-phospho-D-ribosyl)glycinamide from 5-phospho-alpha-D-ribose 1-diphosphate
Step 1 of 2: amidophosphoribosyltransferase (EC 2.4.2.14). Genes: purF (DEX24_08925, A0A2U3AL22)
  5-phospho-beta-D-ribosylamine + L-glutamate + diphosphate = 5-phospho-alpha-D-ribose 1-diphosphate + L-glutamine + H2O [RHEA:14905]
Step 2 of 2: phosphoribosylamine--glycine ligase (EC 6.3.4.13). Genes: purD (DEX24_08945, A0A2U3AL55)
  5-phospho-beta-D-ribosylamine + glycine + ATP = N(1)-(5-phospho-beta-D-ribosyl)glycinamide + ADP + phosphate + H(+) [RHEA:17453]

Sub-pathway: N(2)-formyl-N(1)-(5-phospho-D-ribosyl)glycinamide from N(1)-(5-phospho-D-ribosyl)glycinamide (10-formyl THF route)
Step 1 of 1: phosphoribosylglycinamide formyltransferase 1 (EC 2.1.2.2). Genes: purN (DEX24_08935, A0A2U3AL19)
  N(1)-(5-phospho-beta-D-ribosyl)glycinamide + (6R)-10-formyltetrahydrofolate = N(2)-formyl-N(1)-(5-phospho-beta-D-ribosyl)glycinamide + (6S)-5,6,7,8-tetrahydrofolate + H(+) [RHEA:15053]

Sub-pathway: 5-amino-1-(5-phospho-D-ribosyl)imidazole from N(2)-formyl-N(1)-(5-phospho-D-ribosyl)glycinamide
Step 1 of 2: phosphoribosylformylglycinamidine synthase (EC 6.3.5.3). Genes: purL (DEX24_08920, A0A2U3AL37), purS (DEX24_08910, A0A2U3AL46)
  N(2)-formyl-N(1)-(5-phospho-beta-D-ribosyl)glycinamide + L-glutamine + ATP + H2O = 2-formamido-N(1)-(5-O-phospho-beta-D-ribosyl)acetamidine + L-glutamate + ADP + phosphate + H(+) [RHEA:17129]
Step 1 of 2: phosphoribosylformylglycinamidine synthase (EC 6.3.5.3); glutaminase (EC 3.5.1.2). Genes: purQ (DEX24_08915, A0A2U3AL20)
  N(2)-formyl-N(1)-(5-phospho-beta-D-ribosyl)glycinamide + L-glutamine + ATP + H2O = 2-formamido-N(1)-(5-O-phospho-beta-D-ribosyl)acetamidine + L-glutamate + ADP + phosphate + H(+) [RHEA:17129]
  L-glutamine + H2O = L-glutamate + NH4(+) [RHEA:15889]
Step 2 of 2: phosphoribosylformylglycinamidine cyclo-ligase (EC 6.3.3.1). Genes: purM (DEX24_08930, A0A2U3AL07)
  2-formamido-N(1)-(5-O-phospho-beta-D-ribosyl)acetamidine + ATP = 5-amino-1-(5-phospho-beta-D-ribosyl)imidazole + ADP + phosphate + H(+) [RHEA:23032]

Sub-pathway: 5-amino-1-(5-phospho-D-ribosyl)imidazole-4-carboxylate from 5-amino-1-(5-phospho-D-ribosyl)imidazole (N5-CAIR route)
Step 1 of 2: 5-(carboxyamino)imidazole ribonucleotide synthase (EC 6.3.4.18). Genes: purK (DEX24_08895, A0A2U3AL35)
  5-amino-1-(5-phospho-beta-D-ribosyl)imidazole + hydrogencarbonate + ATP = 5-carboxyamino-1-(5-phospho-D-ribosyl)imidazole + ADP + phosphate + 2 H(+) [RHEA:19317]
Step 2 of 2: 5-(carboxyamino)imidazole ribonucleotide mutase (EC 5.4.99.18). Genes: purE (DEX24_08890, A0A2U3AL12)
  5-carboxyamino-1-(5-phospho-D-ribosyl)imidazole + H(+) = 5-amino-1-(5-phospho-D-ribosyl)imidazole-4-carboxylate [RHEA:13193]

Sub-pathway: 5-amino-1-(5-phospho-D-ribosyl)imidazole-4-carboxamide from 5-amino-1-(5-phospho-D-ribosyl)imidazole-4-carboxylate
Step 1 of 2: phosphoribosylaminoimidazolesuccinocarboxamide synthase (EC 6.3.2.6). Genes: purC (DEX24_08905, A0A2U3AL44), DEX24_03870 (A0A2U3APM0)
  5-amino-1-(5-phospho-D-ribosyl)imidazole-4-carboxylate + L-aspartate + ATP = (2S)-2-[5-amino-1-(5-phospho-beta-D-ribosyl)imidazole-4-carboxamido]succinate + ADP + phosphate + 2 H(+) [RHEA:22628]
Step 2 of 2: adenylosuccinate lyase (EC 4.3.2.2). Genes: DEX24_08900 (A0A2U3AL29)
  N(6)-(1,2-dicarboxyethyl)-AMP = fumarate + AMP [RHEA:16853]
  (2S)-2-[5-amino-1-(5-phospho-beta-D-ribosyl)imidazole-4-carboxamido]succinate = 5-amino-1-(5-phospho-beta-D-ribosyl)imidazole-4-carboxamide + fumarate [RHEA:23920]

Pathway: IMP biosynthesis via de novo pathway (purine metabolism) in Kurthia sibirica.
